Protein homeostasis > ubiquitin-proteasome system > ubiquitin-fold protein conjugation > SUMO conjugation (sumoylation) > ubiquitin-fold protein (SUMO)
Coffea canephora, MapMan bin assignment (PLAZA 5.0)

Identifier: 19.2.2.2.1
Parent bin: Protein homeostasis > ubiquitin-proteasome system > ubiquitin-fold protein conjugation > SUMO conjugation (sumoylation)

Genes assigned to this bin (5):
Cc11_g09550, Cc05_g14200, Cc01_g16880, Cc00_g15750, Cc05_g02960
